One carbon pool by folate - Rickettsia akari
KEGG pathway rak00670
Organism: Rickettsia akari (Prokaryotes > Bacteria > Alphaproteobacteria > Rickettsia)
Derived from the reference map by orthology, which does not show that the pathway is active here.
Class: Metabolism > Metabolism of cofactors and vitamins

## C1-unit interconversion, prokaryotes (module M00140, partly present)
(1) Tetrahydrofolate <=> 5,10-Methylenetetrahydrofolate. 5,10-Methylenetetrahydrofolate + Glycine + H2O <=> Tetrahydrofolate + L-Serine (R00945, EC 2.1.2.1). Catalysed by glycine hydroxymethyltransferase: glyA (A1C_05770).
(2) 5,10-Methylenetetrahydrofolate <=> 5,10-Methenyltetrahydrofolate. 5,10-Methylenetetrahydrofolate + NADP+ <=> 5,10-Methenyltetrahydrofolate + NADPH (R01220, EC 1.5.1.5). Catalysed by methylenetetrahydrofolate dehydrogenase (NADP+) / methenyltetrahydrofolate cyclohydrolase: A1C_03455.
(3) 5,10-Methenyltetrahydrofolate <=> 10-Formyltetrahydrofolate. 5,10-Methenyltetrahydrofolate + H2O <=> 10-Formyltetrahydrofolate + H+ (R01655, EC 3.5.4.9). Catalysed by methylenetetrahydrofolate dehydrogenase (NADP+) / methenyltetrahydrofolate cyclohydrolase: A1C_03455.
(4) 10-Formyltetrahydrofolate <=> Tetrahydrofolate. Reaction R00943. No gene is listed for this step.

## Further reactions
  L-Methionine => S-Adenosyl-L-methionine. Orthophosphate + Diphosphate + S-Adenosyl-L-methionine <=> ATP + L-Methionine + H2O (R00177, EC 2.5.1.6). Catalysed by S-adenosylmethionine synthetase: A1C_06040.
  5,10-Methylenetetrahydrofolate <=> Tetrahydrofolate. 5,10-Methylenetetrahydrofolate + dUMP + NADPH + H+ <=> Tetrahydrofolate + dTMP + NADP+ (R06613, EC 2.1.1.148). Catalysed by thymidylate synthase (FAD): thyX (A1C_02260).

## Other genes on the map
  A1C_04135: dihydrolipoamide dehydrogenase [K00382; EC 1.8.1.4]
  A1C_06210: dihydrolipoamide dehydrogenase [K00382; EC 1.8.1.4]
